Pathway: Sphingolipid metabolism - Deefgea tanakiae
KEGG pathway dtk00600
Organism: Deefgea tanakiae (Prokaryotes > Bacteria > Betaproteobacteria > Deefgea)
Projected from a reference pathway through KEGG orthologs, so not all of it need apply to this organism.
Class: Metabolism > Lipid metabolism

Reactions
* Gangliotriaosylceramide-II3 sulfate => Lactosylceramide sulfate. Gangliotriaosylceramide-II3 sulfate + H2O <=> Lactosylceramide sulfate + N-Acetyl-D-galactosamine (R12963, EC 3.2.1.52). Catalysed by hexosaminidase: K4H28_01510.
* Globoside => alpha-D-Galactosyl-(1->4)-beta-D-galactosyl-(1->4)-beta-D-glucosyl-(1<->1)-ceramide. alpha-D-Galactosyl-(1->4)-beta-D-galactosyl-(1->4)-beta-D-glucosyl-(1<->1)-ceramide + N-Acetyl-D-galactosamine <=> Globoside + H2O (R04184, EC 3.2.1.52). Catalysed by hexosaminidase: K4H28_01510.
* N-Acetyl-D-galactosaminyl-(N-acetylneuraminyl)-D-galactosyl-D-glucosylceramide => GM3. N-Acetyl-D-galactosaminyl-(N-acetylneuraminyl)-D-galactosyl-D-glucosylceramide + H2O <=> GM3 + N-Acetyl-D-galactosamine (R04586, EC 3.2.1.52). Catalysed by hexosaminidase: K4H28_01510.
* GA2 => Lactosylceramide. GA2 + H2O <=> Lactosylceramide + N-Acetyl-D-galactosamine (R03492, EC 3.2.1.52). Catalysed by hexosaminidase: K4H28_01510.
